One subsystem of AGORA2 Klebsiella oxytoca CAV1335, a genome-scale metabolic model of Klebsiella oxytoca CAV1335, version 2.01: 35 reactions and 61 genes.
Reactions are grouped by the subsystem they have in other AGORA2 strains.

- Water + Salicin 6-phosphate -> 2-(Hydroxymethyl)phenol + D-Glucose 6-phosphate in the cytoplasm. 6-phospho-beta-glucosidase (EC 3.2.1.86), encoded by Klebsiella_oxytoca_CAV1335__.RAST.CDS.5515 or Klebsiella_oxytoca_CAV1335__.RAST.CDS.4503 or Klebsiella_oxytoca_CAV1335__.RAST.CDS.1608 or Klebsiella_oxytoca_CAV1335__.RAST.CDS.237 or Klebsiella_oxytoca_CAV1335__.RAST.CDS.2969 or Klebsiella_oxytoca_CAV1335__.RAST.CDS.1984 or Klebsiella_oxytoca_CAV1335__.RAST.CDS.5169. MetaNetX MNXR68225.
- D-Glucose 6-phosphate <-> beta-D-glucose 6-phosphate in the cytoplasm. alpha-D-Glucose 6-phosphate ketol-isomerase (EC 5.3.1.9), encoded by Klebsiella_oxytoca_CAV1335__.RAST.CDS.3192. MetaNetX MNXR69084.
- beta-D-glucose 6-phosphate <-> D-Fructose 6-phosphate in the cytoplasm. beta-D-Glucose 6-phosphate ketol-isomerase (EC 5.3.1.9), encoded by Klebsiella_oxytoca_CAV1335__.RAST.CDS.3192. MetaNetX MNXR82946.
- ATP + D-Fructose 6-phosphate -> ADP + D-Fructose 1,6-bisphosphate + proton in the cytoplasm. Phosphofructokinase (EC 2.7.1.11), encoded by Klebsiella_oxytoca_CAV1335__.RAST.CDS.48 or Klebsiella_oxytoca_CAV1335__.RAST.CDS.3390 or Klebsiella_oxytoca_CAV1335__.RAST.CDS.3428. MetaNetX MNXR102507.
- D-Fructose 1,6-bisphosphate <-> Dihydroxyacetone phosphate + Glyceraldehyde 3-phosphate in the cytoplasm. Fructose-Bisphosphate Aldolase (EC 4.1.2.13), encoded by Klebsiella_oxytoca_CAV1335__.RAST.CDS.2294 or Klebsiella_oxytoca_CAV1335__.RAST.CDS.1408 or Klebsiella_oxytoca_CAV1335__.RAST.CDS.4477 or Klebsiella_oxytoca_CAV1335__.RAST.CDS.5555. Rhea 14732; KEGG R01068; MetaNetX MNXR99459.
- Dihydroxyacetone phosphate <-> Glyceraldehyde 3-phosphate in the cytoplasm. Triose-Phosphate Isomerase (EC 5.3.1.1), encoded by Klebsiella_oxytoca_CAV1335__.RAST.CDS.2934 or Klebsiella_oxytoca_CAV1335__.RAST.CDS.1230 or Klebsiella_oxytoca_CAV1335__.RAST.CDS.3674. KEGG R01015; MetaNetX MNXR104918.
- Glyceraldehyde 3-phosphate + Nicotinamide adenine dinucleotide + hydrogenphosphate <-> 3-Phospho-D-glyceroyl phosphate + proton + Nicotinamide adenine dinucleotide - reduced in the cytoplasm. Glyceraldehyde-3-Phosphate Dehydrogenase (EC 1.2.1.12, 1.2.1.59), encoded by Klebsiella_oxytoca_CAV1335__.RAST.CDS.890 or Klebsiella_oxytoca_CAV1335__.RAST.CDS.835 or Klebsiella_oxytoca_CAV1335__.RAST.CDS.1133. Rhea 10303; KEGG R01061; MetaNetX MNXR100040.
- 3-Phospho-D-glyceroyl phosphate + Water -> 3-Phospho-D-glycerate + proton + hydrogenphosphate in the cytoplasm. Acylphosphatase (EC 3.6.1.7), encoded by Klebsiella_oxytoca_CAV1335__.RAST.CDS.1441. KEGG R01515; MetaNetX MNXR95410.
- 3-Phospho-D-glycerate + ATP <-> 3-Phospho-D-glyceroyl phosphate + ADP in the cytoplasm. Phosphoglycerate Kinase (EC 2.7.2.3), encoded by Klebsiella_oxytoca_CAV1335__.RAST.CDS.4476. Rhea 14804; KEGG R01512; MetaNetX MNXR102538.
- D-Glycerate 2-phosphate <-> 3-Phospho-D-glycerate in the cytoplasm. Phosphoglycerate Mutase (EC 5.4.2.1, 5.4.2.11, 5.4.2.12), encoded by Klebsiella_oxytoca_CAV1335__.RAST.CDS.2880 or Klebsiella_oxytoca_CAV1335__.RAST.CDS.876 or Klebsiella_oxytoca_CAV1335__.RAST.CDS.1691 or Klebsiella_oxytoca_CAV1335__.RAST.CDS.2741 or Klebsiella_oxytoca_CAV1335__.RAST.CDS.3718. Rhea 15904; KEGG R01518; MetaNetX MNXR102547.
- D-Fructose 1,6-bisphosphate + Water -> D-Fructose 6-phosphate + hydrogenphosphate in the cytoplasm. Fructose-Bisphosphatase (EC 3.1.3.11), encoded by Klebsiella_oxytoca_CAV1335__.RAST.CDS.3678 or Klebsiella_oxytoca_CAV1335__.RAST.CDS.2995. MetaNetX MNXR99465.
- D-Glucose 6-phosphate <-> D-Fructose 6-phosphate in the cytoplasm. Glucose-6-Phosphate Isomerase (EC 5.3.1.9), encoded by Klebsiella_oxytoca_CAV1335__.RAST.CDS.3192. MetaNetX MNXR102535.
- D-Glucose 1-phosphate <-> D-Glucose 6-phosphate in the cytoplasm. Phosphoglucomutase (EC 5.4.2.2, 5.4.2.5, 5.4.2.8), encoded by Klebsiella_oxytoca_CAV1335__.RAST.CDS.1765. KEGG R08639; MetaNetX MNXR102548.
- Water + Salicin 6-phosphate -> 2-(Hydroxymethyl)phenol + beta-D-glucose 6-phosphate in the cytoplasm. Salicin 6 phosphate glucohydrolase (EC 3.2.1.86), encoded by Klebsiella_oxytoca_CAV1335__.RAST.CDS.4857 or Klebsiella_oxytoca_CAV1335__.RAST.CDS.1608 or Klebsiella_oxytoca_CAV1335__.RAST.CDS.4503 or Klebsiella_oxytoca_CAV1335__.RAST.CDS.5515 or Klebsiella_oxytoca_CAV1335__.RAST.CDS.2969 or Klebsiella_oxytoca_CAV1335__.RAST.CDS.1984 or Klebsiella_oxytoca_CAV1335__.RAST.CDS.5169 or Klebsiella_oxytoca_CAV1335__.RAST.CDS.237. MetaNetX MNXR54928.
- Arbutin 6-phosphate + Water -> D-Glucose 6-phosphate + Hydroquinone in the cytoplasm. Arbutin 6-phosphate glucohydrolase (EC 3.2.1.86), encoded by Klebsiella_oxytoca_CAV1335__.RAST.CDS.5169 or Klebsiella_oxytoca_CAV1335__.RAST.CDS.1984 or Klebsiella_oxytoca_CAV1335__.RAST.CDS.2969 or Klebsiella_oxytoca_CAV1335__.RAST.CDS.237 or Klebsiella_oxytoca_CAV1335__.RAST.CDS.1608 or Klebsiella_oxytoca_CAV1335__.RAST.CDS.5515 or Klebsiella_oxytoca_CAV1335__.RAST.CDS.4503. MetaNetX MNXR80352.
- Arbutin 6-phosphate + Water -> beta-D-glucose 6-phosphate + Hydroquinone in the cytoplasm. Arbutin 6-phosphate glucohydrolase (EC 3.2.1.86), encoded by Klebsiella_oxytoca_CAV1335__.RAST.CDS.4857 or Klebsiella_oxytoca_CAV1335__.RAST.CDS.2969 or Klebsiella_oxytoca_CAV1335__.RAST.CDS.1984 or Klebsiella_oxytoca_CAV1335__.RAST.CDS.5169 or Klebsiella_oxytoca_CAV1335__.RAST.CDS.237 or Klebsiella_oxytoca_CAV1335__.RAST.CDS.1608 or Klebsiella_oxytoca_CAV1335__.RAST.CDS.4503 or Klebsiella_oxytoca_CAV1335__.RAST.CDS.5515. MetaNetX MNXR79708.
- Ethanol + Nicotinamide adenine dinucleotide <-> Acetaldehyde + proton + Nicotinamide adenine dinucleotide - reduced in the cytoplasm. alcohol dehydrogenase (ethanol) (EC 1.1.1.1, 1.1.1.71), encoded by Klebsiella_oxytoca_CAV1335__.RAST.CDS.3574 or Klebsiella_oxytoca_CAV1335__.RAST.CDS.32 or Klebsiella_oxytoca_CAV1335__.RAST.CDS.3647 or Klebsiella_oxytoca_CAV1335__.RAST.CDS.2926 or Klebsiella_oxytoca_CAV1335__.RAST.CDS.2989 or Klebsiella_oxytoca_CAV1335__.RAST.CDS.714 or Klebsiella_oxytoca_CAV1335__.RAST.CDS.3818 or Klebsiella_oxytoca_CAV1335__.RAST.CDS.411 or Klebsiella_oxytoca_CAV1335__.RAST.CDS.2991. Rhea 25293; KEGG R00754; MetaNetX MNXR95725.
- Acetaldehyde + Water + Nicotinamide adenine dinucleotide -> Acetate + 2 proton + Nicotinamide adenine dinucleotide - reduced in the cytoplasm. Aldehyde Dehydrogenase (Acetaldehyde, NAD) (EC 1.2.1.3, 1.2.1.5), encoded by Klebsiella_oxytoca_CAV1335__.RAST.CDS.4916 or Klebsiella_oxytoca_CAV1335__.RAST.CDS.4466. Rhea 25297; KEGG R00710; MetaNetX MNXR95749.
- Acetate + ATP + Coenzyme A -> Acetyl-CoA + AMP + Diphosphate in the cytoplasm. Acetyl Coenzyme A Synthetase (EC 6.2.1.1), encoded by Klebsiella_oxytoca_CAV1335__.RAST.CDS.6194 or Klebsiella_oxytoca_CAV1335__.RAST.CDS.5706 or Klebsiella_oxytoca_CAV1335__.RAST.CDS.3130. Rhea 23179; KEGG R00235; MetaNetX MNXR95413.
- S-Acetyldihydrolipoamide + Coenzyme A <-> Acetyl-CoA + dihydrolipoamide in the cytoplasm. pyruvate dehydrogenase (dihydrolipoamide) reversible (EC 2.3.1.12), encoded by Klebsiella_oxytoca_CAV1335__.RAST.CDS.2583. MetaNetX MNXR55828.
- dihydrolipoamide + Nicotinamide adenine dinucleotide -> proton + lipoamide + Nicotinamide adenine dinucleotide - reduced in the cytoplasm. pyruvate dehydrogenase (dihydrolipoamide dehydrogenase) (EC 1.8.1.4), encoded by Klebsiella_oxytoca_CAV1335__.RAST.CDS.2582 or Klebsiella_oxytoca_CAV1335__.RAST.CDS.2582. MetaNetX MNXR55548.
- Acetaldehyde + Thiamine diphosphate <-> Hydroxy ethyl Thiamin diphosphate in the cytoplasm. Thiamin diphosphate carboxylase, encoded by Klebsiella_oxytoca_CAV1335__.RAST.CDS.5250. MetaNetX MNXR73687.
- D-Glyceraldehyde + Water + Nicotinamide adenine dinucleotide -> D-glycerate + 2 proton + Nicotinamide adenine dinucleotide - reduced in the cytoplasm. aldehyde dehydrogenase D glyceraldehyde NAD, encoded by Klebsiella_oxytoca_CAV1335__.RAST.CDS.4916 or Klebsiella_oxytoca_CAV1335__.RAST.CDS.4466.
- 6-Phospho-beta-D-glucosyl-(1,4)-D-glucose + Water -> D-Glucose 6-phosphate + D-glucose in the cytoplasm. 6-phospho-beta-glucosidase (EC 3.2.1.86), encoded by Klebsiella_oxytoca_CAV1335__.RAST.CDS.2969 or Klebsiella_oxytoca_CAV1335__.RAST.CDS.1984 or Klebsiella_oxytoca_CAV1335__.RAST.CDS.5169 or Klebsiella_oxytoca_CAV1335__.RAST.CDS.237 or Klebsiella_oxytoca_CAV1335__.RAST.CDS.1608 or Klebsiella_oxytoca_CAV1335__.RAST.CDS.4503 or Klebsiella_oxytoca_CAV1335__.RAST.CDS.5515. MetaNetX MNXR93692.
- beta D-glucose <-> D-glucose in the cytoplasm. aldose 1-epimerase (glucose), reversible (EC 5.1.3.3), encoded by Klebsiella_oxytoca_CAV1335__.RAST.CDS.1690. MetaNetX MNXR93728.
- ATP + D-glucose -> ADP + D-Glucose 6-phosphate + proton in the cytoplasm. Hexokinase (D-Glucose:ATP) (EC 2.7.1.1, 2.7.1.2), encoded by Klebsiella_oxytoca_CAV1335__.RAST.CDS.5252 or Klebsiella_oxytoca_CAV1335__.RAST.CDS.3422. Rhea 17828; KEGG R00299; MetaNetX MNXR100612.
- D-Glycerate 2-phosphate <-> Water + Phosphoenolpyruvate in the cytoplasm. Enolase (EC 4.2.1.11), encoded by Klebsiella_oxytoca_CAV1335__.RAST.CDS.4753. Rhea 10167; KEGG R00658; MetaNetX MNXR97932.
- ADP + proton + Phosphoenolpyruvate -> ATP + Pyruvate in the cytoplasm. Pyruvate Kinase (EC 2.7.1.40), encoded by Klebsiella_oxytoca_CAV1335__.RAST.CDS.87 or Klebsiella_oxytoca_CAV1335__.RAST.CDS.5912. Rhea 18160; KEGG R00200; MetaNetX MNXR103371.
- L-lactate + Nicotinamide adenine dinucleotide <-> proton + Nicotinamide adenine dinucleotide - reduced + Pyruvate in the cytoplasm. L-Lactate Dehydrogenase (EC 1.1.1.27), encoded by Klebsiella_oxytoca_CAV1335__.RAST.CDS.415 or Klebsiella_oxytoca_CAV1335__.RAST.CDS.3725. Rhea 23447; KEGG R00703; MetaNetX MNXR101040.
- ATP + Water + Pyruvate -> AMP + 2 proton + Phosphoenolpyruvate + hydrogenphosphate in the cytoplasm. phosphoenolpyruvate synthase (EC 2.7.9.2), encoded by Klebsiella_oxytoca_CAV1335__.RAST.CDS.68. MetaNetX MNXR4414.
- ATP + D-Fructose 1-phosphate -> ADP + D-Fructose 1,6-bisphosphate + proton in the cytoplasm. fructose-1-phosphate kinase (EC 2.7.1.56), encoded by unknown gene and Klebsiella_oxytoca_CAV1335__.RAST.CDS.5477. MetaNetX MNXR2301.
- D-Glucose 1-phosphate + Water -> D-glucose + hydrogenphosphate in the cytoplasm. Glucose-1-phosphatase, irreversible, encoded by Klebsiella_oxytoca_CAV1335__.RAST.CDS.1333.
- ATP + D-Glucose 1-phosphate + proton -> ADP alpha-D-glucoside(2-) + Diphosphate in the cytoplasm. glucose-1-phosphate adenylyltransferase (EC 2.7.7.27), encoded by Klebsiella_oxytoca_CAV1335__.RAST.CDS.3918 and unknown gene. MetaNetX MNXR33815.
- ATP + beta D-glucose -> ADP + beta-D-glucose 6-phosphate + proton in the cytoplasm. ATPD-glucose 6-phosphotransferase (EC 2.7.1.1), encoded by Klebsiella_oxytoca_CAV1335__.RAST.CDS.5252 or Klebsiella_oxytoca_CAV1335__.RAST.CDS.3422. MetaNetX MNXR5673.
- ATP + D-Tagatose 6-phosphate -> ADP + proton + D-Tagatose 1,6-biphosphate in the cytoplasm. Phosphofructokinase (EC 2.7.1.11), encoded by (Klebsiella_oxytoca_CAV1335__.RAST.CDS.5477 and unknown gene) or Klebsiella_oxytoca_CAV1335__.RAST.CDS.3428 or Klebsiella_oxytoca_CAV1335__.RAST.CDS.3390. MetaNetX MNXR4173.

Genes: Klebsiella_oxytoca_CAV1335__.RAST.CDS.5515, Klebsiella_oxytoca_CAV1335__.RAST.CDS.4503, Klebsiella_oxytoca_CAV1335__.RAST.CDS.1608, Klebsiella_oxytoca_CAV1335__.RAST.CDS.237, Klebsiella_oxytoca_CAV1335__.RAST.CDS.2969, Klebsiella_oxytoca_CAV1335__.RAST.CDS.1984, Klebsiella_oxytoca_CAV1335__.RAST.CDS.5169, Klebsiella_oxytoca_CAV1335__.RAST.CDS.4857, Klebsiella_oxytoca_CAV1335__.RAST.CDS.6194, Klebsiella_oxytoca_CAV1335__.RAST.CDS.5706, Klebsiella_oxytoca_CAV1335__.RAST.CDS.3130, Klebsiella_oxytoca_CAV1335__.RAST.CDS.1441, Klebsiella_oxytoca_CAV1335__.RAST.CDS.3574, Klebsiella_oxytoca_CAV1335__.RAST.CDS.32, Klebsiella_oxytoca_CAV1335__.RAST.CDS.3647, Klebsiella_oxytoca_CAV1335__.RAST.CDS.2926, Klebsiella_oxytoca_CAV1335__.RAST.CDS.2989, Klebsiella_oxytoca_CAV1335__.RAST.CDS.714, Klebsiella_oxytoca_CAV1335__.RAST.CDS.3818, Klebsiella_oxytoca_CAV1335__.RAST.CDS.411, Klebsiella_oxytoca_CAV1335__.RAST.CDS.2991, Klebsiella_oxytoca_CAV1335__.RAST.CDS.4916, Klebsiella_oxytoca_CAV1335__.RAST.CDS.4466, Klebsiella_oxytoca_CAV1335__.RAST.CDS.4753, Klebsiella_oxytoca_CAV1335__.RAST.CDS.2294, Klebsiella_oxytoca_CAV1335__.RAST.CDS.1408, Klebsiella_oxytoca_CAV1335__.RAST.CDS.4477, Klebsiella_oxytoca_CAV1335__.RAST.CDS.5555, Klebsiella_oxytoca_CAV1335__.RAST.CDS.3678, Klebsiella_oxytoca_CAV1335__.RAST.CDS.2995, Klebsiella_oxytoca_CAV1335__.RAST.CDS.5477, Klebsiella_oxytoca_CAV1335__.RAST.CDS.1333, Klebsiella_oxytoca_CAV1335__.RAST.CDS.3192, Klebsiella_oxytoca_CAV1335__.RAST.CDS.1690, Klebsiella_oxytoca_CAV1335__.RAST.CDS.890, Klebsiella_oxytoca_CAV1335__.RAST.CDS.835, Klebsiella_oxytoca_CAV1335__.RAST.CDS.1133, Klebsiella_oxytoca_CAV1335__.RAST.CDS.3918, Klebsiella_oxytoca_CAV1335__.RAST.CDS.5252, Klebsiella_oxytoca_CAV1335__.RAST.CDS.3422, Klebsiella_oxytoca_CAV1335__.RAST.CDS.415, Klebsiella_oxytoca_CAV1335__.RAST.CDS.3725, Klebsiella_oxytoca_CAV1335__.RAST.CDS.2583, Klebsiella_oxytoca_CAV1335__.RAST.CDS.2582, Klebsiella_oxytoca_CAV1335__.RAST.CDS.48, Klebsiella_oxytoca_CAV1335__.RAST.CDS.3390, Klebsiella_oxytoca_CAV1335__.RAST.CDS.3428, Klebsiella_oxytoca_CAV1335__.RAST.CDS.4476, Klebsiella_oxytoca_CAV1335__.RAST.CDS.2880, Klebsiella_oxytoca_CAV1335__.RAST.CDS.876, Klebsiella_oxytoca_CAV1335__.RAST.CDS.1691, Klebsiella_oxytoca_CAV1335__.RAST.CDS.2741, Klebsiella_oxytoca_CAV1335__.RAST.CDS.3718, Klebsiella_oxytoca_CAV1335__.RAST.CDS.1765, Klebsiella_oxytoca_CAV1335__.RAST.CDS.68, Klebsiella_oxytoca_CAV1335__.RAST.CDS.87, Klebsiella_oxytoca_CAV1335__.RAST.CDS.5912, Klebsiella_oxytoca_CAV1335__.RAST.CDS.5250, Klebsiella_oxytoca_CAV1335__.RAST.CDS.2934, Klebsiella_oxytoca_CAV1335__.RAST.CDS.1230, Klebsiella_oxytoca_CAV1335__.RAST.CDS.3674

Subsystem: Glycolysis/gluconeogenesis